# RNA processing > organelle machinery > RNA modification > tRNA modification > GTPase (TrmE)

Organism: Brassica oleracea
Source: MapMan bin assignment (PLAZA 5.0)

Genes assigned to this bin (2):
- BolC6t40215H
- BolC8t49924H

Identifier: 16.11.3.1.2
Parent bin: RNA processing > organelle machinery > RNA modification > tRNA modification
